# Solute transport > primary active transport > P-type ATPase superfamily > P2 family

Organism: Punica granatum
Source: MapMan bin assignment (PLAZA 5.0)

Solute transport > primary active transport > P-type ATPase superfamily > P2 family > P2A-type calcium cation-transporting ATPase (ECA) (4):
- PGR031G0208
- PGR004G2321
- PGR044G2449
- PGR142G1631

Solute transport > primary active transport > P-type ATPase superfamily > P2 family > P2B-type calcium cation-transporting ATPase (ACA) (11):
- PGR004G0239
- PGR004G0743
- PGR004G1302
- PGR031G1211
- PGR083G2207
- PGR083G2490
- PGR102G2977
- PGR142G0192
- PGR142G2045
- PGR142G2354
- PGR142G3741

Identifier: 24.1.2.2
Parent bin: Solute transport > primary active transport > P-type ATPase superfamily
Child terms with annotated genes: Solute transport > primary active transport > P-type ATPase superfamily > P2 family > P2A-type calcium cation-transporting ATPase (ECA) (4); Solute transport > primary active transport > P-type ATPase superfamily > P2 family > P2B-type calcium cation-transporting ATPase (ACA) (11)
